One subsystem of EMBL GEMs Oceanisphaera psychrotolerans LAM WHM ZC, a genome-scale metabolic model of Oceanisphaera psychrotolerans LAM WHM ZC: 3 reactions and 2 genes.
The model file names no subsystems; reactions are grouped by the subsystem or pathway that their identifiers have in BiGG, VMH, KEGG or MetaCyc, so a group may be only a fragment of its pathway.

- H+ + H2O + 5-Methylcytosine <=> Ammonium + Thymine in the cytosol. 5-Methylcytosine aminohydrolase (EC 3.5.4.1), encoded by WP_071471910.1.
- NADP+ => NMN + 3',5'-cyclic adenosine monophosphate-2'-phosphate in the cytosol. Nicotinamide adenine dinucleotide phosphate cyclase, encoded by WP_071473615.1.
- H2O + 3',5'-cyclic adenosine monophosphate-2'-phosphate => CAMP + H+ + Phosphate in the cytosol. 3',5'-cyclic adenylate-2'-phosphate 2'-phosphatase, no gene assigned.

Subsystem: Nucleotide Metabolism